Cell cycle - Caulobacter - Bartonella schoenbuchensis
KEGG pathway bsch04112
Organism: Bartonella schoenbuchensis (Prokaryotes > Bacteria > Alphaproteobacteria > Bartonella)
Genes are placed on KEGG's reference pathway by orthology. The organism may not use every step.
Only part of this genome's gene assignments is listed here.
Class: Cellular Processes > Cell growth and death

[Interactions and regulation (reference wiring, genes placed by orthology)]
  The complex of clpP + clpX inhibits AAJP84_00245 [ctrA].
  AAJP84_00245 [ctrA] induces expression of AAJP84_02030 [divK], ftsZ, ftsA and murG.

[Genes]
  lon (AAJP84_02915): ATP-dependent Lon protease [K01338; EC 3.4.21.53]
  clpP (AAJP84_02925): ATP-dependent Clp protease, protease subunit [K01358; EC 3.4.21.92]
  dnaA (AAJP84_04735): chromosomal replication initiator protein [K02313]
  murG (AAJP84_00565): UDP-N-acetylglucosamine--N-acetylmuramyl-(pentapeptide) pyrophosphoryl-undecaprenol N-acetylglucosamine transferase [K02563; EC 2.4.1.227]
  ftsZ (AAJP84_00595): cell division protein FtsZ [K03531]
  clpX (AAJP84_02920): ATP-dependent Clp protease ATP-binding subunit ClpX [K03544]
  ftsA (AAJP84_00590): cell division protein FtsA [K03590]
  AAJP84_02030: response regulator [K11443]
  rseP (AAJP84_02730): regulator of sigma E protease [K11749; EC 3.4.24.-]
  AAJP84_00245: response regulator transcription factor [K13584]
